Organism: Quercus lobata
Source: MapMan bin assignment (PLAZA 5.0)

Exocyst complex recruiting factor (2):
LOC115959764 LOC115963666

Regulatory protein (5):
LOC115954421, LOC115967408, LOC115963566, LOC115988390, LOC115976977

Regulatory protein (1):
- LOC115992257 (Tetratricopeptide repeat (TPR)-like superfamily protein)

MapMan bin: Cytoskeleton organisation > microtubular network > microtubule dynamics > cortical microtubule organisation
Identifier: 20.1.5.4
Parent bin: Cytoskeleton organisation > microtubular network > microtubule dynamics
Child terms with annotated genes: Cytoskeleton organisation > microtubular network > microtubule dynamics > cortical microtubule organisation > Exocyst complex recruiting factor (VETH) (2); Cytoskeleton organisation > microtubular network > microtubule dynamics > cortical microtubule organisation > regulatory protein (CORD) (5); Cytoskeleton organisation > microtubular network > microtubule dynamics > cortical microtubule organisation > regulatory protein (IPGA) (1)
